Organism: Caballeronia glathei. Proteins placed by automatic annotation (unreviewed entries).

Sub-pathway: (S)-tetrahydrodipicolinate from L-aspartate
Step 1 of 4: aspartate kinase (EC 2.7.2.4). Genes: BG61_38215 (A0A069PRJ5)
  L-aspartate + ATP = 4-phospho-L-aspartate + ADP [RHEA:23776]
Step 2 of 4: aspartate-semialdehyde dehydrogenase (EC 1.2.1.11). Genes: asd (BG61_37180, A0A069PDY6)
  L-aspartate 4-semialdehyde + phosphate + NADP(+) = 4-phospho-L-aspartate + NADPH + H(+) [RHEA:24284]
Step 3 of 4: 4-hydroxy-tetrahydrodipicolinate synthase (EC 4.3.3.7). Genes: dapA (BG61_13265, A0A069PND1), dapA (BG61_38320, A0A069PRL5)
  L-aspartate 4-semialdehyde + pyruvate = (2S,4S)-4-hydroxy-2,3,4,5-tetrahydrodipicolinate + H2O + H(+) [RHEA:34171]
Step 4 of 4: 4-hydroxy-tetrahydrodipicolinate reductase (EC 1.17.1.8). Genes: dapB (BG61_04995, A0A069PSH5)
  (S)-2,3,4,5-tetrahydrodipicolinate + NAD(+) + H2O = (2S,4S)-4-hydroxy-2,3,4,5-tetrahydrodipicolinate + NADH + H(+) [RHEA:35323]
  (S)-2,3,4,5-tetrahydrodipicolinate + NADP(+) + H2O = (2S,4S)-4-hydroxy-2,3,4,5-tetrahydrodipicolinate + NADPH + H(+) [RHEA:35331]

Sub-pathway: LL-2,6-diaminopimelate from (S)-tetrahydrodipicolinate (succinylase route)
Step 1 of 3: 2,3,4,5-tetrahydropyridine-2,6-dicarboxylate N-succinyltransferase (EC 2.3.1.117). Genes: dapD (BG61_37915, A0A069PTY9)
  (S)-2,3,4,5-tetrahydrodipicolinate + succinyl-CoA + H2O = (S)-2-succinylamino-6-oxoheptanedioate + CoA [RHEA:17325]
Step 3 of 3: succinyl-diaminopimelate desuccinylase (EC 3.5.1.18). Genes: dapE (BG61_37930, A0A069Q0P6)
  N-succinyl-(2S,6S)-2,6-diaminopimelate + H2O = (2S,6S)-2,6-diaminopimelate + succinate [RHEA:22608]

Sub-pathway: DL-2,6-diaminopimelate from LL-2,6-diaminopimelate
Step 1 of 1: diaminopimelate epimerase (EC 5.1.1.7). Genes: dapF (BG61_26435, A0A069PJ20)
  (2S,6S)-2,6-diaminopimelate = meso-2,6-diaminopimelate [RHEA:15393]

Pathway: L-lysine biosynthesis via DAP pathway (amino-acid biosynthesis) in Caballeronia glathei.
